Pyridoxal 5'-phosphate biosynthesis in Corynebacterium poyangense

Class: Cofactor biosynthesis. Proteins placed by automatic annotation (unreviewed entries).

Member: pyridoxal 5'-phosphate synthase (glutamine hydrolyzing) (EC 4.3.3.6). Genes: pdxS (GP475_06540, A0A7H0SP59)
  aldehydo-D-ribose 5-phosphate + D-glyceraldehyde 3-phosphate + L-glutamine = pyridoxal 5'-phosphate + L-glutamate + phosphate + 3 H2O + H(+) [RHEA:31507]
Member: pyridoxal 5'-phosphate synthase (glutamine hydrolyzing) (EC 4.3.3.6); glutaminase (EC 3.5.1.2). Genes: pdxT (GP475_06530, A0A7H0SP57)
  aldehydo-D-ribose 5-phosphate + D-glyceraldehyde 3-phosphate + L-glutamine = pyridoxal 5'-phosphate + L-glutamate + phosphate + 3 H2O + H(+) [RHEA:31507]
  L-glutamine + H2O = L-glutamate + NH4(+) [RHEA:15889]
